Homologous recombination - Cygnus atratus (black swan)
KEGG pathway cata03440
Organism: Cygnus atratus (black swan) (Eukaryotes > Animals > Birds > Anseriformes)
The steps and any description are KEGG's general ones. This genome's genes are matched to them by orthology.
Class: Genetic Information Processing > Replication and repair

Interactions and regulation (reference wiring, genes placed by orthology)
  Key: -> activation, -| inhibition, => induced expression, =| repressed expression, --- binding, -+- dissociation, ..> indirect effect, -/- lost interaction, ... state change.
  ATM phosphorylates BRCA1
  BRCA1 --- BRIP1; BARD1; RBBP8; PALB2; ABRAXAS1
  BRCA1 is linked to BRCA2 and SEM1 (relation type not given)
  RBBP8 --- MRE11
  BRIP1 --- TOPBP1
  BRCA2 --- SEM1
  PALB2 --- BRCA2
  RAD50 --- MRE11; RBBP8
  RAD50 is linked to NBN (relation type not given)
  BABAM1 --- BABAM2; BRCC3; ABRAXAS1
  BABAM1 is linked to UIMC1 (relation type not given)
  SYCP3 -| BRCA2

Genes
  PNPT1 (118257469): polyribonucleotide nucleotidyltransferase 1, mitochondrial [K00962; EC 2.7.7.8]
  CDK1 (118245775): cyclin-dependent kinase 1 [K02087; EC 2.7.11.22, 2.7.11.23]
  CDK2 (118261013): cyclin-dependent kinase 2 isoform X1 [K02206; EC 2.7.11.22]
  MCM5 (118250655): DNA replication licensing factor MCM5 [K02209; EC 5.6.2.3]
  MCM4 (118251230): DNA replication licensing factor MCM4 [K02212; EC 5.6.2.3]
  CHEK1 (118252468): serine/threonine-protein kinase Chk1 [K02216; EC 2.7.11.1]
  POLD2 (118260936): DNA polymerase delta subunit 2 [K02328]
  MCM2 (118248227): DNA replication licensing factor MCM2 [K02540; EC 5.6.2.3]
  MCM3 (118256604): DNA replication licensing factor MCM3 [K02541; EC 5.6.2.3]
  MCM6 (118252657): DNA replication licensing factor MCM6 [K02542; EC 5.6.2.3]
  RAD1 (118256647): cell cycle checkpoint protein RAD1 [K02830; EC 3.1.11.2]
  SSBP1 (118259198): single-stranded DNA-binding protein, mitochondrial [K03111]
  TOP3B (118253018): DNA topoisomerase 3-beta-1 [K03165; EC 5.6.2.1]
  TOP3A (118256354): DNA topoisomerase 3-alpha [K03165; EC 5.6.2.1]
  POLD3 (118260256): DNA polymerase delta subunit 3 [K03504]
  POLD4 (118244450): DNA polymerase delta subunit 4 [K03505]
  RAD51 (118244445): DNA repair protein RAD51 homolog 1 [K04482]
  ATM (118245849): serine-protein kinase ATM isoform X1 [K04728; EC 2.7.11.1]
  ATR (118246943): serine/threonine-protein kinase ATR isoform X2 [K06640; EC 2.7.11.1]
  CHEK2 (118257551): serine/threonine-protein kinase Chk2 isoform X1 [K06641; EC 2.7.11.1]
  RAD17 (118258659): cell cycle checkpoint protein RAD17 isoform X1 [K06662]
  RPA1 (118261321): replication protein A 70 kDa DNA-binding subunit [K07466]
  MLH1 (118250920): DNA mismatch repair protein Mlh1 isoform X1 [K08734]
  MSH6 (118256515): DNA mismatch repair protein Msh6 [K08737]
  BRCA2 (118245859): breast cancer type 2 susceptibility protein [K08775]
  SLX4 (118249297): structure-specific endonuclease subunit SLX4 isoform X1 [K10484]
  UBE2N (118250470): ubiquitin-conjugating enzyme E2 N [K10580; EC 2.3.2.23]
  HERC2 (118253590): E3 ubiquitin-protein ligase HERC2 [K10595; EC 2.3.2.26]
  BRCA1 (118259098): breast cancer type 1 susceptibility protein isoform X6 [K10605; EC 2.3.2.27]
  RAD18 (118248199): E3 ubiquitin-protein ligase RAD18 [K10627; EC 2.3.2.27]
  RNF8 (118253699): E3 ubiquitin-protein ligase RNF8 isoform X1 [K10667; EC 2.3.2.27]
  BARD1 (118243095): BRCA1-associated RING domain protein 1 [K10683]
  UBE2V1 (118248783): ubiquitin-conjugating enzyme E2 variant 1 isoform X1 [K10704]
  UBE2V2 (118251220): ubiquitin-conjugating enzyme E2 variant 2 isoform X1 [K10704]
  TOPBP1 (118249716): DNA topoisomerase 2-binding protein 1 isoform X1 [K10728]
  RECQL4 (118257962): ATP-dependent DNA helicase Q4 [K10730; EC 5.6.2.4]
  RPA2 (118257308): replication protein A 32 kDa subunit isoform X1 [K10739]
  RPA3 (118247338): replication protein A 14 kDa subunit [K10740]
  DNA2 (118243630): DNA replication ATP-dependent helicase/nuclease DNA2 [K10742; EC 5.6.2.3, 3.1.-.-]
  EXO1 (118253934): LOW QUALITY PROTEIN: exonuclease 1 [K10746; EC 3.1.-.-]
  LIG1 (118259886): DNA ligase 1 [K10747; EC 6.5.1.1, 6.5.1.6, 6.5.1.7]
  MRE11 (118245903): double-strand break repair protein MRE11 isoform X1 [K10865]
  RAD50 (118254971): LOW QUALITY PROTEIN: DNA repair protein RAD50 [K10866; EC 3.6.-.-]
  NBN (118247868): nibrin isoform X1 [K10867]
  RAD51B (118244815): DNA repair protein RAD51 homolog 2 isoform X1 [K10869]
  RAD51C (118255119): DNA repair protein RAD51 homolog 3 isoform X1 [K10870]
  RAD51D (118254132): DNA repair protein RAD51 homolog 4 isoform X1 [K10871]
  RAD52 (118250096): DNA repair protein RAD52 homolog isoform X1 [K10873]
  RAD54L (118243529): DNA repair and recombination protein RAD54-like isoform X2 [K10875; EC 5.6.2.-]
  RAD54B (118247988): LOW QUALITY PROTEIN: DNA repair and recombination protein RAD54B [K10877; EC 5.6.2.-]
  XRCC2 (118251780): DNA repair protein XRCC2 isoform X1 [K10879]
  XRCC3 (118250382): DNA repair protein XRCC3 [K10880]
  SEM1 (118247483): 26S proteasome complex subunit SEM1 [K10881]
  EME1 (118253831): crossover junction endonuclease EME1 [K10882; EC 3.1.22.-]
  FANCM (118250399): Fanconi anemia group M protein [K10896]
  PALB2 (118256454): partner and localizer of BRCA2 isoform X1 [K10897]
  WRN (118243051): bifunctional 3'-5' exonuclease/ATP-dependent helicase WRN isoform X5 [K10900; EC 5.6.2.4]
  BLM (118259419): recQ-like DNA helicase BLM [K10901; EC 5.6.2.4]
  RECQL5 (118253820): ATP-dependent DNA helicase Q5 isoform X1 [K10902; EC 5.6.2.4]
  HUS1 (118249678): checkpoint protein HUS1 isoform X1 [K10903]
  ATRIP (118253665): ATR-interacting protein [K10905]
  RMI1 (118257350): recQ-mediated genome instability protein 1 isoform X1 [K10990]
  RAD9A (118244446): cell cycle checkpoint control protein RAD9A isoform X2 [K10994; EC 3.1.11.2]
  RTEL1 (118258347): regulator of telomere elongation helicase 1 isoform X1 [K11136; EC 5.6.2.3]
  118244275: histone H2A.Z [K11251]
  118246206: core histone macro-H2A.2 [K11251]
  118246793: LOW QUALITY PROTEIN: histone H2A-IV-like [K11251]
  118247779: LOW QUALITY PROTEIN: uncharacterized protein LOC118247779 [K11251]
  118248204: histone H2A type 2-B [K11251]
  118250601: histone H2A-IV [K11251]
  118250603: histone H2A-IV [K11251]
  118250604: histone H2A type 2-C [K11251]
  118250605: histone H2A.J [K11251]
  118250606: histone H2A-IV [K11251]
  118250607: histone H2A-IV [K11251]
  118250608: histone H2A [K11251]
  118252406: histone H2A [K11251]
  118253579: histone H2A-beta, sperm-like [K11251]
  118253580: histone H2A type 2-B-like [K11251]
  118254903: core histone macro-H2A.1 isoform X1 [K11251]
  118259370: histone H2A.V [K11251]
  118261485: histone H2A type 2-C-like [K11251]
  126913098: histone H2A type 2-C [K11251]
  PDS5B (118245999): sister chromatid cohesion protein PDS5 homolog B isoform X1 [K11267]
  PDS5A (118250453): sister chromatid cohesion protein PDS5 homolog A isoform X1 [K11267]
  118246792: histone H1.10-like [K11275]
  118248225: histone H1.10 [K11275]
  118250592: histone H1.11L [K11275]
  118250593: histone H1.10 [K11275]
  118250594: histone H1.01 [K11275]
  118250595: histone H1 [K11275]
  118250699: histone H5 [K11275]
  118260313: histone H1.5-like [K11275]
  126913136: histone H1.03 [K11275]
  BRCC3 (118245508): lys-63-specific deubiquitinase BRCC36 isoform X1 [K11864; EC 3.4.19.-]
  BABAM2 (118255543): BRISC and BRCA1-A complex member 2 isoform X2 [K12173]
  PIF1 (118243779): ATP-dependent DNA helicase PIF1 [K15255; EC 5.6.2.3]
  GEN1 (118255928): flap endonuclease GEN homolog 1 [K15338; EC 3.1.-.-]
  BRIP1 (118255033): Fanconi anemia group J protein isoform X1 [K15362; EC 5.6.2.3]
  RMI2 (118249180): recQ-mediated genome instability protein 2 [K15365]
  PIAS4 (118258962): E3 SUMO-protein ligase PIAS4 [K16065; EC 2.3.2.27]
  SYCP3 (118255322): synaptonemal complex protein 3 [K19528]
  RBBP8 (118256799): DNA endonuclease RBBP8 [K20773; EC 3.1.-.-]
  ABRAXAS1 (118248140): BRCA1-A complex subunit Abraxas 1 isoform X1 [K20774]
  UIMC1 (118254385): BRCA1-A complex subunit RAP80 isoform X1 [K20775]
  BABAM1 (118259904): BRISC and BRCA1-A complex member 1 [K20776]
  RNF168 (118246975): E3 ubiquitin-protein ligase RNF168 isoform X1 [K20779; EC 2.3.2.31]
  MDC1 (118261240): mediator of DNA damage checkpoint protein 1 isoform X1 [K20780]
  TP53BP1 (118259405): tumor suppressor p53-binding protein 1 [K20915]
  NSMCE2 (118252666): E3 SUMO-protein ligase NSE2 [K22756; EC 2.3.2.-]
  FIGNL1 (118251066): fidgetin-like protein 1 [K22766; EC 5.6.2.-]
  SMC5 (118253786): structural maintenance of chromosomes protein 5 isoform X1 [K22803]
  SMC6 (118255925): structural maintenance of chromosomes protein 6 [K22804]
  SPIDR (118251226): DNA repair-scaffolding protein isoform X1 [K22806]
  NSMCE1 (118256370): non-structural maintenance of chromosomes element 1 homolog isoform X1 [K22817; EC 2.3.2.27]
  118261536: non-structural maintenance of chromosomes element 3 homolog [K22823]
  NSMCE4A (118248584): non-structural maintenance of chromosomes element 4 homolog A [K22825]
  ZSWIM7 (118255070): zinc finger SWIM domain-containing protein 7 isoform X1 [K25770]
  SLF1 (118258943): SMC5-SMC6 complex localization factor protein 1 isoform X1 [K26126]
  SLF2 (118248612): SMC5-SMC6 complex localization factor protein 2 isoform X1 [K26127]
